Glycerophospholipid metabolism in Candidatus Deianiraea vastatrix

Class: Membrane lipid metabolism. Proteins placed by automatic annotation (unreviewed entries).

Member: glycerol-3-phosphate dehydrogenase [NAD(P)(+)] (EC 1.1.1.94). Genes: Deia_01075 (A0A5B8XG29)
  sn-glycerol 3-phosphate + NADP(+) = dihydroxyacetone phosphate + NADPH + H(+) [RHEA:11096]
